A KEGG organism pathway
Organism: Capra hircus (goat) (Eukaryotes > Animals > Mammals > Artiodactyla)
Derived from the reference map by orthology, which does not show that the pathway is active here.

Interactions and regulation (reference wiring, genes placed by orthology)
  TNF activates TNFRSF1A.
  TNFRSF1A activates NSMAF and TRADD.
  TRADD activates TRAF2.
  TRAF2 indirectly activates SPHK1/SPHK2.
  NSMAF activates SMPD2.
  Peroxynitrite indirectly activates SMPD1.
  Adenosine activates ADORA1 group (ADORA1, ADORA3, BDKRB2, OPRD1).
  ADORA1 group activates GNAI2/GNAI1/GNAI3.
  GNAI2/GNAI1/GNAI3 activates PLCB2 group (PLCB2, PLCB4, PLCB1, PLCB3).
  PLCB2 group indirectly activates PRKCE.
  PRKCE activates SPHK1/SPHK2.
  FCER1A/MS4A2/FCER1G binds FYN.
  FYN activates GAB2.
  GAB2 activates PIK3CA group (PIK3CA, PIK3CD, PIK3CB, PIK3R2, PIK3R3, PIK3R1).
  PIK3CA group activates Phosphatidylinositol-3,4,5-trisphosphate.
  Phosphatidylinositol-3,4,5-trisphosphate activates PLD1/PLD2.
  PLD1/PLD2 activates SPHK1/SPHK2.
  N-Acylsphingosine activates CTSD, MAP3K5, PRKCZ and PPP2CA group (PPP2CA, PPP2CB, PPP2R1B, PPP2R1A, PPP2R2B, PPP2R2A, PPP2R2C, PPP2R3B, PPP2R3C, PPP2R3A, PPP2R5B, PPP2R5C, PPP2R5D, PPP2R5E, PPP2R5A, 108637886 [PPP2C]).
  MAP3K5 activates MAPK8/MAPK9/MAPK10 and MAPK13 group (MAPK13, MAPK12, MAPK11, MAPK14).
  MAPK13 group indirectly activates BAX.
  MAPK13 group inhibits AKT1/AKT3/AKT2.
  AKT1/AKT3/AKT2 activates BCL2.
  BCL2 binds TP53.
  MAPK8/MAPK9/MAPK10 indirectly activates BAX.
  CTSD indirectly activates BID.
  BID activates BAX.
  PRKCZ inhibits AKT1/AKT3/AKT2.
  PPP2CA group inhibits AKT1/AKT3/AKT2 and BCL2 by dephosphorylation.
  KNG1 activates ADORA1 group.
  MAPK1/MAPK3 activates SPHK1/SPHK2.
  Sphingosine 1-phosphate activates S1PR1, S1PR2, S1PR3, S1PR4 and S1PR5.
  S1PR2 activates GNAI2/GNAI1/GNAI3, 102189950 [GNAQ] and GNA12/GNA13.
  GNAI2/GNAI1/GNAI3 activates HRAS/KRAS/NRAS and PIK3CA group.
  HRAS/KRAS/NRAS activates RAF1.
  RAF1 activates MAP2K1/MAP2K2 by phosphorylation.
  MAP2K1/MAP2K2 activates MAPK1/MAPK3 by phosphorylation.
  PIK3CA group activates RAC1/RAC2/RAC3.
  Phosphatidylinositol-3,4,5-trisphosphate activates PDPK1.
  PDPK1 activates AKT1/AKT3/AKT2.
  AKT1/AKT3/AKT2 activates NOS3 by phosphorylation.
  NOS3 activates Nitric oxide.
  PLCB2 group activates D-myo-Inositol 1,4,5-trisphosphate and Diacylglycerol.
  Diacylglycerol activates PRKCA/PRKCB/PRKCG.
  102189950 [GNAQ] activates PLCB2 group.
  GNA12/GNA13 activates RHOA.
  RHOA activates ROCK1/ROCK2.
  ROCK1/ROCK2 activates PTEN and NFKB1/RELA.
  S1PR1 activates GNAI2/GNAI1/GNAI3.
  S1PR5 activates GNAI2/GNAI1/GNAI3 and GNA12/GNA13.
  S1PR3 activates GNAI2/GNAI1/GNAI3, 102189950 [GNAQ] and GNA12/GNA13.
  S1PR4 activates GNAI2/GNAI1/GNAI3 and GNA12/GNA13.

Genes
  SPTLC1 (102173567): serine palmitoyltransferase 1 [K00654; EC 2.3.1.50]
  SPTLC2 (102178736): serine palmitoyltransferase 2 [K00654; EC 2.3.1.50]
  SPTLC3 (102184072): serine palmitoyltransferase 3 [K00654; EC 2.3.1.50]
  PIK3CA (102168391): phosphatidylinositol 4,5-bisphosphate 3-kinase catalytic subunit alpha isoform [K00922; EC 2.7.1.153]
  PIK3CD (102177551): phosphatidylinositol 4,5-bisphosphate 3-kinase catalytic subunit delta isoform isoform X1 [K00922; EC 2.7.1.153]
  PIK3CB (102185042): phosphatidylinositol 4,5-bisphosphate 3-kinase catalytic subunit beta isoform [K00922; EC 2.7.1.153]
  PTEN (102185891): phosphatidylinositol 3,4,5-trisphosphate 3-phosphatase and dual-specificity protein phosphatase PTEN isoform X2 [K01110; EC 3.1.3.16, 3.1.3.48, 3.1.3.67]
  PLD1 (102174434): phospholipase D1 isoform X5 [K01115; EC 3.1.4.4]
  PLD2 (102176556): phospholipase D2 [K01115; EC 3.1.4.4]
  CTSD (106504021): cathepsin D [K01379; EC 3.4.23.5]
  ACER1 (102179093): alkaline ceramidase 1 isoform X1 [K01441; EC 3.5.1.23]
  ACER2 (102183323): alkaline ceramidase 2 isoform X1 [K01441; EC 3.5.1.23]
  SGPL1 (100861080): sphingosine-1-phosphate lyase 1 [K01634; EC 4.1.2.27]
  BAX (100846984): apoptosis regulator BAX isoform X3 [K02159]
  BCL2 (100861254): apoptosis regulator Bcl-2 [K02161]
  NFKB1 (102175660): nuclear factor NF-kappa-B p105 subunit isoform X1 [K02580]
  PIK3R2 (102170135): phosphatidylinositol 3-kinase regulatory subunit beta isoform X1 [K02649]
  PIK3R3 (102179343): phosphatidylinositol 3-kinase regulatory subunit gamma [K02649]
  PIK3R1 (102188710): phosphatidylinositol 3-kinase regulatory subunit alpha isoform X1 [K02649]
  PRKCA (102180890): protein kinase C alpha type [K02677; EC 2.7.11.13]
  HRAS (102186668): GTPase HRas isoform X1 [K02833]
  TNF (100861232): tumor necrosis factor [K03156]
  TNFRSF1A (102190310): tumor necrosis factor receptor superfamily member 1A [K03158]
  TRADD (102180248): tumor necrosis factor receptor type 1-associated DEATH domain protein isoform X1 [K03171]
  TRAF2 (102184255): TNF receptor-associated factor 2 isoform X1 [K03173; EC 2.3.2.27]
  PPP2R1B (102170070): serine/threonine-protein phosphatase 2A 65 kDa regulatory subunit A beta isoform isoform X1 [K03456]
  PPP2R1A (102182533): serine/threonine-protein phosphatase 2A 65 kDa regulatory subunit A alpha isoform [K03456]
  KNG1 (102174978): kininogen-1 isoform X1 [K03898]
  BDKRB2 (102187899): B2 bradykinin receptor [K03916]
  OPRD1 (102174787): delta-type opioid receptor [K04213]
  ADORA1 (102181801): adenosine receptor A1 [K04265]
  ADORA3 (102177769): adenosine receptor A3 [K04268]
  S1PR1 (102172679): sphingosine 1-phosphate receptor 1 [K04288]
  S1PR3 (102172265): sphingosine 1-phosphate receptor 3 [K04290]
  S1PR2 (102180585): sphingosine 1-phosphate receptor 2 [K04292]
  S1PR4 (102176785): sphingosine 1-phosphate receptor 4 [K04293]
  S1PR5 (108636398): sphingosine 1-phosphate receptor 5 [K04295]
  GNA12 (102185175): guanine nucleotide-binding protein subunit alpha-12 isoform X1 [K04346]
  PPP2R2B (102170971): serine/threonine-protein phosphatase 2A 55 kDa regulatory subunit B beta isoform isoform X2 [K04354]
  PPP2R2A (102181952): serine/threonine-protein phosphatase 2A 55 kDa regulatory subunit B alpha isoform isoform X1 [K04354]
  PPP2R2C (102188298): protein phosphatase 2, regulatory subunit B, gamma isoform X1 [K04354]
  RAF1 (108638619): RAF proto-oncogene serine/threonine-protein kinase [K04366; EC 2.7.11.1]
  MAP2K1 (102190520): dual specificity mitogen-activated protein kinase kinase 1 isoform X4 [K04368; EC 2.7.12.2]
  MAP2K2 (102175285): dual specificity mitogen-activated protein kinase kinase 2 [K04369; EC 2.7.12.2]
  MAPK1 (102186040): mitogen-activated protein kinase 1 [K04371; EC 2.7.11.24]
  MAPK3 (102188824): mitogen-activated protein kinase 3 [K04371; EC 2.7.11.24]
  PPP2CA (102175016): serine/threonine-protein phosphatase 2A catalytic subunit alpha isoform [K04382; EC 3.1.3.16]
  PPP2CB (102182013): serine/threonine-protein phosphatase 2A catalytic subunit beta isoform [K04382; EC 3.1.3.16]
  108637886: serine/threonine-protein phosphatase 2A catalytic subunit beta isoform [K04382; EC 3.1.3.16]
  RAC1 (102173438): ras-related C3 botulinum toxin substrate 1 isoform X1 [K04392]
  MAP3K5 (102172156): mitogen-activated protein kinase kinase kinase 5 [K04426; EC 2.7.11.25]
  MAPK8 (100861087): mitogen-activated protein kinase 8 isoform X1 [K04440; EC 2.7.11.24]
  MAPK9 (102170408): mitogen-activated protein kinase 9 isoform X1 [K04440; EC 2.7.11.24]
  MAPK10 (102182774): mitogen-activated protein kinase 10 isoform X1 [K04440; EC 2.7.11.24]
  MAPK13 (100860996): mitogen-activated protein kinase 13 [K04441; EC 2.7.11.24]
  MAPK12 (102180926): mitogen-activated protein kinase 12 isoform X1 [K04441; EC 2.7.11.24]
  MAPK11 (102184510): mitogen-activated protein kinase 11 isoform X1 [K04441; EC 2.7.11.24]
  MAPK14 (102189174): mitogen-activated protein kinase 14 isoform X1 [K04441; EC 2.7.11.24]
  TP53 (102169621): cellular tumor antigen p53 [K04451]
  AKT1 (100860904): RAC-alpha serine/threonine-protein kinase [K04456; EC 2.7.11.1]
  AKT3 (102174051): RAC-gamma serine/threonine-protein kinase isoform X1 [K04456; EC 2.7.11.1]
  AKT2 (102187521): RAC-beta serine/threonine-protein kinase [K04456; EC 2.7.11.1]
  RHOA (102181169): transforming protein RhoA [K04513]
  ROCK1 (102171022): rho-associated protein kinase 1 [K04514; EC 2.7.11.39]
  GNAI2 (100860765): guanine nucleotide-binding protein G(i) subunit alpha-2 [K04630]
  GNAI1 (102185804): guanine nucleotide-binding protein G(i) subunit alpha-1 [K04630]
  GNAI3 (108635583): guanine nucleotide-binding protein G(k) subunit alpha [K04630]
  102189950: guanine nucleotide-binding protein G(q) subunit alpha [K04634]
  GNA13 (102170818): guanine nucleotide-binding protein subunit alpha-13 [K04639]
  CERS1 (102189571): ceramide synthase 1 [K04710; EC 2.3.1.299]
  DEGS2 (102179052): sphingolipid delta(4)-desaturase/C4-monooxygenase DES2 isoform X1 [K04712; EC 1.14.19.17, 1.14.18.5]
  DEGS1 (102181802): sphingolipid delta(4)-desaturase DES1 [K04712; EC 1.14.19.17, 1.14.18.5]
  SGMS1 (102184583): phosphatidylcholine:ceramide cholinephosphotransferase 1 [K04714; EC 2.7.8.27, 2.7.8.48, 3.1.4.62]
  SGMS2 (102187660): phosphatidylcholine:ceramide cholinephosphotransferase 2 [K04714; EC 2.7.8.27, 2.7.8.48, 3.1.4.62]
  SGPP1 (102174749): sphingosine-1-phosphate phosphatase 1 [K04716; EC 3.1.3.114]
  SGPP2 (102183470): sphingosine-1-phosphate phosphotase 2 [K04717; EC 3.1.3.114]
  SPHK1 (102168201): sphingosine kinase 1 isoform X1 [K04718; EC 2.7.1.91]
  SPHK2 (102184187): sphingosine kinase 2 isoform X1 [K04718; EC 2.7.1.91]
  BID (102176106): BH3-interacting domain death agonist [K04726]
  RELA (102174096): transcription factor p65 [K04735]
  ABCC1 (102177770): multidrug resistance-associated protein 1 isoform X1 [K05665; EC 7.6.2.3]
  FYN (102179673): tyrosine-protein kinase Fyn isoform X1 [K05703; EC 2.7.10.2]
  PLCB2 (102169966): 1-phosphatidylinositol 4,5-bisphosphate phosphodiesterase beta-2 isoform X1 [K05858; EC 3.1.4.11]
  PLCB4 (102180505): 1-phosphatidylinositol 4,5-bisphosphate phosphodiesterase beta-4 isoform X1 [K05858; EC 3.1.4.11]
  PLCB1 (102188148): 1-phosphatidylinositol 4,5-bisphosphate phosphodiesterase beta-1 isoform X1 [K05858; EC 3.1.4.11]
  PLCB3 (102189653): 1-phosphatidylinositol 4,5-bisphosphate phosphodiesterase beta-3 [K05858; EC 3.1.4.11]
  PDPK1 (102184966): 3-phosphoinositide-dependent protein kinase 1 isoform X1 [K06276; EC 2.7.11.1]
  KRAS (102172519): GTPase KRas isoform X1 [K07827]
  NRAS (102187180): GTPase NRas [K07828]
  RAC2 (102178149): ras-related C3 botulinum toxin substrate 2 [K07860]
  RAC3 (102178569): ras-related C3 botulinum toxin substrate 3 isoform X1 [K07861]
  FCER1G (102191004): high affinity immunoglobulin epsilon receptor subunit gamma [K07983]
  FCER1A (102168313): high affinity immunoglobulin epsilon receptor subunit alpha [K08089]
  MS4A2 (102171633): high affinity immunoglobulin epsilon receptor subunit beta [K08090]
  GAB2 (102177137): GRB2-associated-binding protein 2 [K08091]
  PPP2R3B (102177705): serine/threonine-protein phosphatase 2A regulatory subunit B'' subunit beta [K11583]
  PPP2R3C (102182916): serine/threonine-protein phosphatase 2A regulatory subunit B'' subunit gamma [K11583]
  PPP2R3A (102191740): serine/threonine-protein phosphatase 2A regulatory subunit B'' subunit alpha isoform X1 [K11583]
  PPP2R5B (100861365): serine/threonine-protein phosphatase 2A 56 kDa regulatory subunit beta isoform isoform X1 [K11584]
  PPP2R5C (102169526): serine/threonine-protein phosphatase 2A 56 kDa regulatory subunit gamma isoform isoform X1 [K11584]
  PPP2R5D (102171557): serine/threonine-protein phosphatase 2A 56 kDa regulatory subunit delta isoform [K11584]
  PPP2R5E (102182878): serine/threonine-protein phosphatase 2A 56 kDa regulatory subunit epsilon isoform [K11584]
  PPP2R5A (102185489): serine/threonine-protein phosphatase 2A 56 kDa regulatory subunit alpha isoform [K11584]
  ASAH1 (102169733): acid ceramidase [K12348; EC 3.5.1.23]
  102183481: neutral ceramidase [K12349; EC 3.5.1.23]
  SMPD1 (102179963): LOW QUALITY PROTEIN: sphingomyelin phosphodiesterase [K12350; EC 3.1.4.12]
  SMPD2 (102186017): sphingomyelin phosphodiesterase 2 [K12351; EC 3.1.4.12]
  NOS3 (102185338): nitric oxide synthase, endothelial [K13242; EC 1.14.13.39]
  ROCK2 (102181692): rho-associated protein kinase 2 isoform X1 [K17388; EC 2.7.11.39]
  PRKCE (102169016): protein kinase C epsilon type isoform X1 [K18050; EC 2.7.11.13]
  PRKCZ (102186420): protein kinase C zeta type isoform X1 [K18952; EC 2.7.11.13]
  NSMAF (102188421): factor associated with neutral sphingomyelinase activation [K18953]
  PRKCB (102172114): protein kinase C beta type isoform X2 [K19662; EC 2.7.11.13]
  PRKCG (102175984): protein kinase C gamma type [K19663; EC 2.7.11.13]
  102170388: LOW QUALITY PROTEIN: ceramide synthase 5 [K23727; EC 2.3.1.291]
  CERS5 (102170747): ceramide synthase 5 isoform X1 [K23727; EC 2.3.1.291]
  CERS6 (102176466): ceramide synthase 6 isoform X2 [K23727; EC 2.3.1.291]
  CERS4 (102174737): ceramide synthase 4 isoform X1 [K24621; EC 2.3.1.297]
  CERS2 (102182556): ceramide synthase 2 [K24621; EC 2.3.1.297]
  CERS3 (102169911): ceramide synthase 3 [K24622; EC 2.3.1.297, 2.3.1.298]
  SPTSSB (102171103): serine palmitoyltransferase small subunit [K26384]
  102175036: serine palmitoyltransferase small subunit [K26384]
  SPTSSA (108638527): serine palmitoyltransferase small subunit [K26384]

This pathway is Sphingolipid signaling pathway - Capra hircus (goat).
KEGG pathway chx04071
Class: Environmental Information Processing > Signal transduction

Sphingomyelin (SM) and its metabolic products are now known to have second messenger functions in a variety of cellular signaling pathways. Particularly, the sphingolipid metabolites, ceramide (Cer) and sphingosine-1-phosphate (S1P), have emerged as a new class of potent bioactive molecules. Ceramide can be generated de novo or by hydrolysis of membrane sphingomyelin by sphingomyelinase (SMase). Ceramide is subsequently metabolized by ceramidase to generate sphingosine (Sph) which in turn produces S1P through phosphorylation by sphingosine kinases 1 and 2 (SphK1, 2). Both ceramide and S1P regulate cellular responses to stress, with generally opposing effects. S1P functions as a growth and survival factor, acting as a ligand for a family of G protein-coupled receptors, whereas ceramide activates intrinsic and extrinsic apoptotic pathways through receptor-independent mechanisms.
